Pathway: Tyrosine metabolism - Methanobrevibacter intestini G0370_i3
KEGG pathway mine00350
Organism: Methanobrevibacter intestini G0370_i3
Projected from a reference pathway through KEGG orthologs, so not all of it need apply to this organism.
Only part of this genome's gene assignments is listed here.
Class: Metabolism > Amino acid metabolism

Reactions
  L-Tyrosine <=> 3-(4-Hydroxyphenyl)pyruvate. L-Tyrosine + 2-Oxoglutarate <=> 3-(4-Hydroxyphenyl)pyruvate + L-Glutamate (R00734, EC 2.6.1.9). Catalysed by histidinol-phosphate aminotransferase: hisC (ACMC9J_05965).
  L-Tyrosine => Tyramine. L-Tyrosine <=> Tyramine + CO2 (R00736, EC 4.1.1.25). Catalysed by tyrosine decarboxylase / aspartate 1-decarboxylase: mfnA (ACMC9J_03255).
